LPS core biosynthesis in Aggregatimonas sangjinii

Class: Bacterial outer membrane biogenesis. Proteins placed by automatic annotation (unreviewed entries).

Member: lipid IVA 3-deoxy-D-manno-octulosonic acid transferase (EC 2.4.99.12). Genes: FGM00_14605 (A0A5B7SWG0)
  lipid IVA (E. coli) + CMP-3-deoxy-beta-D-manno-octulosonate = alpha-Kdo-(2->6)-lipid IVA (E. coli) + CMP + H(+) [RHEA:28066]
